Pyridoxine 5'-phosphate biosynthesis in Leptolyngbya iicbica LK

Class: Cofactor biosynthesis. Proteins placed by automatic annotation (unreviewed entries).

Sub-pathway: pyridoxine 5'-phosphate from D-erythrose 4-phosphate
Step 4 of 5: 4-hydroxythreonine-4-phosphate dehydrogenase (EC 1.1.1.262). Genes: pdxA (DYY88_13415, A0A4Q7EB17)
  4-(phosphooxy)-L-threonine + NAD(+) = 3-amino-2-oxopropyl phosphate + CO2 + NADH [RHEA:32275]
Step 5 of 5: pyridoxine 5'-phosphate synthase (EC 2.6.99.2). Genes: pdxJ (DYY88_09160, A0A4V2E2L1)
  3-amino-2-oxopropyl phosphate + 1-deoxy-D-xylulose 5-phosphate = pyridoxine 5'-phosphate + phosphate + 2 H2O + H(+) [RHEA:15265]
